L-arginine biosynthesis in Scytonema hofmannii PCC 7110

Class: Amino-acid biosynthesis. Proteins placed by automatic annotation (unreviewed entries).

Sub-pathway: N(2)-acetyl-L-ornithine from L-glutamate
Step 1 of 4: amino-acid N-acetyltransferase (EC 2.3.1.1); glutamate N-acetyltransferase (EC 2.3.1.35). Genes: argJ (WA1_37420, A0A139X054), argJ (WA1_23855, A0A139X7M1)
  L-glutamate + acetyl-CoA = N-acetyl-L-glutamate + CoA + H(+) [RHEA:24292]
  N(2)-acetyl-L-ornithine + L-glutamate = N-acetyl-L-glutamate + L-ornithine [RHEA:15349]
Step 2 of 4: acetylglutamate kinase (EC 2.7.2.8). Genes: argB (WA1_29810, A0A139X626)
  N-acetyl-L-glutamate + ATP = N-acetyl-L-glutamyl 5-phosphate + ADP [RHEA:14629]
Step 3 of 4: N-acetyl-gamma-glutamyl-phosphate reductase (EC 1.2.1.38). Genes: argC (WA1_32235, A0A139X3Z0), argC (WA1_27950, A0A139X528)
  N-acetyl-L-glutamate 5-semialdehyde + phosphate + NADP(+) = N-acetyl-L-glutamyl 5-phosphate + NADPH + H(+) [RHEA:21588]
Step 4 of 4: acetylornithine transaminase (EC 2.6.1.11). Genes: argD (WA1_26900, A0A139X6P8)
  N(2)-acetyl-L-ornithine + 2-oxoglutarate = N-acetyl-L-glutamate 5-semialdehyde + L-glutamate [RHEA:18049]

Sub-pathway: carbamoyl phosphate from bicarbonate
Step 1 of 1: carbamoyl-phosphate synthase (glutamine-hydrolyzing) (EC 6.3.5.5). Genes: carA (WA1_08315, A0A139WSE1)
  hydrogencarbonate + L-glutamine + 2 ATP + H2O = carbamoyl phosphate + L-glutamate + 2 ADP + phosphate + 2 H(+) [RHEA:18633]
  L-glutamine + H2O = L-glutamate + NH4(+) [RHEA:15889]
Step 1 of 1: carbamoyl-phosphate synthase (glutamine-hydrolyzing) (EC 6.3.5.5); carbamoyl-phosphate synthase (ammonia) (EC 6.3.4.16). Genes: carB (WA1_41250, A0A139WUQ7)
  hydrogencarbonate + L-glutamine + 2 ATP + H2O = carbamoyl phosphate + L-glutamate + 2 ADP + phosphate + 2 H(+) [RHEA:18633]
  hydrogencarbonate + NH4(+) + 2 ATP = carbamoyl phosphate + 2 ADP + phosphate + 2 H(+) [RHEA:18029]

Sub-pathway: L-arginine from L-ornithine and carbamoyl phosphate
Step 2 of 3: argininosuccinate synthase (EC 6.3.4.5). Genes: argG (WA1_13055, A0A139XEC9)
  L-citrulline + L-aspartate + ATP = 2-(N(omega)-L-arginino)succinate + AMP + diphosphate + H(+) [RHEA:10932]
Step 3 of 3: argininosuccinate lyase (EC 4.3.2.1). Genes: argH (WA1_41455, A0A139WUT7)
  2-(N(omega)-L-arginino)succinate = fumarate + L-arginine [RHEA:24020]
